A KEGG organism pathway
Organism: Natronococcus occultus (Prokaryotes > Archaea > Methanobacteriota > Natronococcus)
Projected from a reference pathway through KEGG orthologs, so not all of it need apply to this organism.

[Reaction sequence 1]
(1) Tetrahydrofolate <=> 5,10-Methylenetetrahydrofolate. 5,10-Methylenetetrahydrofolate + Glycine + H2O <=> Tetrahydrofolate + L-Serine (R00945, EC 2.1.2.1). Catalysed by glycine hydroxymethyltransferase: Natoc_1537, Natoc_3112, Natoc_3304.
(2) 5,10-Methylenetetrahydrofolate <=> 5,10-Methenyltetrahydrofolate. 5,10-Methylenetetrahydrofolate + NADP+ <=> 5,10-Methenyltetrahydrofolate + NADPH (R01220, EC 1.5.1.5). Catalysed by methylenetetrahydrofolate dehydrogenase (NADP+) / methenyltetrahydrofolate cyclohydrolase: Natoc_1432, Natoc_1538.
(3) 5,10-Methenyltetrahydrofolate <=> 10-Formyltetrahydrofolate. 5,10-Methenyltetrahydrofolate + H2O <=> 10-Formyltetrahydrofolate + H+ (R01655, EC 3.5.4.9). Catalysed by methylenetetrahydrofolate dehydrogenase (NADP+) / methenyltetrahydrofolate cyclohydrolase: Natoc_1432, Natoc_1538.
(4) 10-Formyltetrahydrofolate <=> Tetrahydrofolate. Tetrahydrofolate + Formate + ATP <=> ADP + Orthophosphate + 10-Formyltetrahydrofolate (R00943, EC 6.3.4.3). Catalysed by formate--tetrahydrofolate ligase: Natoc_1420.

[Reaction sequence 2 (genes listed for only part of it)]
(1) L-Methionine => S-Adenosyl-L-methionine. Orthophosphate + Diphosphate + S-Adenosyl-L-methionine <=> ATP + L-Methionine + H2O (R00177, EC 2.5.1.6). Catalysed by S-adenosylmethionine synthetase: Natoc_1565.
(2) S-Adenosyl-L-methionine => S-Adenosyl-L-homocysteine. Reaction R04858. No gene is listed for this step.
(3) S-Adenosyl-L-homocysteine => L-Homocysteine. S-Adenosyl-L-homocysteine + H2O <=> Adenosine + L-Homocysteine (R00192, EC 3.13.2.1). Catalysed by adenosylhomocysteinase: Natoc_3923.
(4) L-Serine + L-Homocysteine => L-Cystathionine. Reaction R01290. No gene is listed for this step.

[Further reactions]
  L-Cystathionine => L-Cysteine. L-Cystathionine + H2O <=> L-Cysteine + Ammonia + 2-Oxobutanoate (R01001, EC 4.4.1.1). Catalysed by cystathionine gamma-lyase: Natoc_2590.
  Tetrahydrofolate + N,N-Dimethylglycine => 5,10-Methylenetetrahydrofolate + Sarcosine. N,N-Dimethylglycine + Tetrahydrofolate + Oxygen <=> Sarcosine + 5,10-Methylenetetrahydrofolate + Hydrogen peroxide (R01564, EC 1.5.3.10). Catalysed by dimethylglycine oxidase: Natoc_3307.
  Tetrahydrofolate <=> 5,10-Methylenetetrahydrofolate. [Protein]-S8-aminomethyldihydrolipoyllysine + Tetrahydrofolate <=> Dihydrolipoylprotein + 5,10-Methylenetetrahydrofolate + Ammonia (R04125, EC 2.1.2.10). Catalysed by glycine cleavage system T protein (aminomethyltransferase): Natoc_2385, Natoc_2858, Natoc_4332.
  5,10-Methylenetetrahydrofolate <=> Dihydrofolate. dUMP + 5,10-Methylenetetrahydrofolate <=> Dihydrofolate + dTMP (R02101, EC 2.1.1.45). Catalysed by thymidylate synthase: Natoc_1550.
  Dihydrofolate <=> Tetrahydrofolate. Tetrahydrofolate + NAD+ <=> Dihydrofolate + NADH + H+ (R00936, EC 1.5.1.3). Catalysed by dihydrofolate reductase: Natoc_1551.
  Dihydrofolate <=> Tetrahydrofolate. Tetrahydrofolate + NADP+ <=> Dihydrofolate + NADPH + H+ (R00939, EC 1.5.1.3). Catalysed by dihydrofolate reductase: Natoc_1551.
  5,10-Methylenetetrahydrofolate => 5-Methyltetrahydrofolate. 5-Methyltetrahydrofolate + NAD+ <=> 5,10-Methylenetetrahydrofolate + NADH + H+ (R07168, EC 1.5.1.54). Catalysed by methylenetetrahydrofolate reductase (NADH): Natoc_1430.
  5,10-Methenyltetrahydrofolate => Folinic acid. Folinic acid <=> 5,10-Methenyltetrahydrofolate + H2O (R02300, EC 2.1.2.10). Catalysed by glycine cleavage system T protein (aminomethyltransferase): Natoc_2385, Natoc_2858, Natoc_4332.
  Folinic acid => 5,10-Methenyltetrahydrofolate. ATP + Folinic acid + H+ <=> ADP + Orthophosphate + 5,10-Methenyltetrahydrofolate (R02301, EC 6.3.3.2). Catalysed by 5-formyltetrahydrofolate cyclo-ligase: Natoc_0783.
  5,10-Methenyltetrahydrofolate => Tetrahydrofolate. 5'-Phosphoribosylglycinamide + 5,10-Methenyltetrahydrofolate + H2O <=> 5'-Phosphoribosyl-N-formylglycinamide + Tetrahydrofolate (R04326, EC 2.1.2.2). Catalysed by phosphoribosylglycinamide/phosphoribosylaminoimidazolecarboxamide formyltransferase: Natoc_0769.
  10-Formyltetrahydrofolate => Tetrahydrofolate. 10-Formyltetrahydrofolate + H2O <=> Formate + Tetrahydrofolate (R00944, EC 3.5.1.10). Catalysed by formyltetrahydrofolate deformylase: Natoc_0478, Natoc_3303.
  10-Formyltetrahydrofolate <=> Tetrahydrofolate. 10-Formyltetrahydrofolate + 5'-Phosphoribosylglycinamide <=> Tetrahydrofolate + 5'-Phosphoribosyl-N-formylglycinamide (R04325, EC 2.1.2.2). Catalysed by phosphoribosylglycinamide/phosphoribosylaminoimidazolecarboxamide formyltransferase: Natoc_0769.
  10-Formyltetrahydrofolate <=> Tetrahydrofolate. 10-Formyltetrahydrofolate + 1-(5'-Phosphoribosyl)-5-amino-4-imidazolecarboxamide <=> Tetrahydrofolate + 1-(5'-Phosphoribosyl)-5-formamido-4-imidazolecarboxamide (R04560, EC 2.1.2.3). Catalysed by phosphoribosylglycinamide/phosphoribosylaminoimidazolecarboxamide formyltransferase: Natoc_0769.
  Folate => Tetrahydrofolate. Tetrahydrofolate + 2 NAD+ <=> Folate + 2 NADH + 2 H+ (R00937, EC 1.5.1.3). Catalysed by dihydrofolate reductase: Natoc_1551.
  Folate => Tetrahydrofolate. Tetrahydrofolate + 2 NADP+ <=> Folate + 2 NADPH + 2 H+ (R00940, EC 1.5.1.3). Catalysed by dihydrofolate reductase: Natoc_1551.
  Folate <=> Dihydrofolate. Dihydrofolate + NAD+ <=> Folate + NADH + H+ (R02235, EC 1.5.1.3). Catalysed by dihydrofolate reductase: Natoc_1551.
  Folate <=> Dihydrofolate. Dihydrofolate + NADP+ <=> Folate + NADPH + H+ (R02236, EC 1.5.1.3). Catalysed by dihydrofolate reductase: Natoc_1551.

[Other genes on the map]
  Natoc_2849: glycine cleavage system protein P [K00282; EC 1.4.4.2]
  Natoc_4334: glycine cleavage system protein P [K00282; EC 1.4.4.2]
  Natoc_2848: glycine cleavage system protein P [K00283; EC 1.4.4.2]
  Natoc_4335: glycine cleavage system protein P [K00283; EC 1.4.4.2]
  Natoc_3843: pyruvate/2-oxoglutarate dehydrogenase complex, dihydrolipoamide dehydrogenase component [K00382; EC 1.8.1.4]
  Natoc_4336: pyruvate/2-oxoglutarate dehydrogenase complex, dihydrolipoamide dehydrogenase component [K00382; EC 1.8.1.4]
  Natoc_2859: glycine cleavage system H protein [K02437]
  Natoc_4333: glycine cleavage system H protein [K02437]

The pathway described above: One carbon pool by folate - Natronococcus occultus
KEGG pathway nou00670
Class: Metabolism > Metabolism of cofactors and vitamins

[Modules complete in this genome]
  C1-unit interconversion, prokaryotes (M00140)
  Glycine cleavage system (M00621)
